Thiamine metabolism - Microbacterium galbinum
KEGG pathway mgab00730
Organism: Microbacterium galbinum (Prokaryotes > Bacteria > Actinomycetota > Microbacterium)
Genes are placed on KEGG's reference pathway by orthology. The organism may not use every step.
Only part of this genome's gene assignments is listed here.
Class: Metabolism > Metabolism of cofactors and vitamins

[Reactions]
- Thiamin monophosphate => Thiamin diphosphate. ATP + Thiamin monophosphate <=> ADP + Thiamin diphosphate (R00617, EC 2.7.4.16). Catalysed by thiamine-monophosphate kinase: thiL (KV396_13700).
- Thiamin monophosphate => Thiamine. Thiamin monophosphate + H2O <=> Thiamine + Orthophosphate (R02135, EC 3.1.3.100). Catalysed by ribosome biogenesis GTPase / thiamine phosphate phosphatase: rsgA (KV396_12560).
- Thiamin diphosphate => Thiamin monophosphate. Thiamin diphosphate + H2O <=> Thiamin monophosphate + Orthophosphate (R00615, EC 3.6.1.-). Catalysed by ribosome biogenesis GTPase / thiamine phosphate phosphatase: rsgA.
- Thiamin diphosphate => Thiamin triphosphate. Thiamin diphosphate + ADP <=> Thiamin triphosphate + AMP (R11319, EC 2.7.4.3). Catalysed by adenylate kinase: KV396_02750.
- D-Glyceraldehyde 3-phosphate + Pyruvate => 1-Deoxy-D-xylulose 5-phosphate. Pyruvate + D-Glyceraldehyde 3-phosphate <=> 1-Deoxy-D-xylulose 5-phosphate + CO2 (R05636, EC 2.2.1.7). Catalysed by 1-deoxy-D-xylulose-5-phosphate synthase: dxs (KV396_15155).
- [Enzyme]-cysteine + L-Cysteine => [Enzyme]-S-sulfanylcysteine. [Enzyme]-cysteine + L-Cysteine <=> [Enzyme]-S-sulfanylcysteine + L-Alanine (R07460, EC 2.8.1.7). Catalysed by cysteine desulfurase: KV396_11885, KV396_13990.
